Organism: Ananas comosus
Source: MapMan bin assignment (PLAZA 5.0)

Genes assigned to this bin (1):
- Aco007681

MapMan bin: Cell cycle organisation > mitosis and meiosis > meiotic recombination > meiotic double strand break processing > MRE11-RAD50-NBS1 (MRN) complex > component NBS1
Identifier: 13.3.5.3.1.3
Parent bin: Cell cycle organisation > mitosis and meiosis > meiotic recombination > meiotic double strand break processing > MRE11-RAD50-NBS1 (MRN) complex
